Metabolic network seed_Opt71421_1 of Haemophilus influenzae (strain ATCC 51907 / DSM 11121 / KW20 / Rd): one group of reactions.

- RXN0-6974.c (rxn12635): glycyl-L-methionine + H2O <=> glycine + L-methionine [cytoplasm]. Genes: peg.1530 or peg.645 or peg.1618 or peg.1634
- RXN0-6976.c (rxn12639): L-alanine + L-glutamine <=> L-alanyl-L-glutamine + H2O [cytoplasm]. Genes: peg.1530 or peg.645 or peg.1618 or peg.1634
- RXN0-6977.c (rxn12641): L-alanine + glycine <=> L-alanylglycine + H2O [cytoplasm]. Genes: peg.1530 or peg.645 or peg.1618 or peg.1634
- RXN0-6978.c (rxn12642): L-alanine + L-histidine <=> L-alanyl-L-histidine + H2O [cytoplasm]. Genes: peg.1530 or peg.645 or peg.1618 or peg.1634
- RXN0-6983.c (rxn12646): glycyl-L-glutamine + H2O <=> glycine + L-glutamine [cytoplasm]. Genes: peg.1530 or peg.645 or peg.1618 or peg.1634
- Gly-Cys aminopeptidase (rxn12844): glycine + L-cysteine <=> Gly-Cys + H2O [cytoplasm]. Genes: peg.1530 or peg.645 or peg.1618 or peg.1634
- Gly-Try aminopeptidase (rxn12847): L-tyrosine + glycine <=> Gly-Tyr + H2O [cytoplasm]. Genes: peg.1530 or peg.645 or peg.1618 or peg.1634
- Gly-Phe aminopeptidase (rxn12846): glycine + L-phenylalanine <=> Gly-Phe + H2O [cytoplasm]. Genes: peg.1530 or peg.645 or peg.1618 or peg.1634
- RXN0-6975.c (rxn12633): L-alanine + L-aspartate <=> L-alanyl-L-aspartate + H2O [cytoplasm]. Genes: peg.1530 or peg.645 or peg.1618 or peg.1634
- RXN0-6979.c (rxn12643): L-alanine + L-leucine <=> L-alanyl-L-leucine + H2O [cytoplasm]. Genes: peg.1530 or peg.645 or peg.1618 or peg.1634
- RXN0-6987.c (rxn12637): L-aspartate + glycine <=> glycyl-L-aspartate + H2O [cytoplasm]. Genes: peg.1530 or peg.645 or peg.1618 or peg.1634
- Gly-Leu aminopeptidase (rxn12845): L-leucine + glycine <=> glycyl-L-leucine + H2O [cytoplasm]. Genes: peg.1530 or peg.645 or peg.1618 or peg.1634
- L-cysteinylglycine dipeptidase (rxn00650): L-cysteinylglycine + H2O <=> glycine + L-cysteine [cytoplasm]. Genes: peg.1530 or peg.645 or peg.1618 or peg.1634

Group: Hydrolases: acting on peptide bonds (peptidases) (EC 3.4)
